Serine biosynthesis in Ramlibacter tataouinensis TTB310

Genome GCF_000215705.1 (Betaproteobacteria); 4 of 4 orthologous groups present.

- SerA, Phosphoglycerate dehydrogenase (COG0111; EC 1.1.1.95): RTA_RS03410 (WP_013899977.1, 306 aa), RTA_RS05755 (WP_013900441.1, 321 aa), RTA_RS07135 (WP_013900713.1, 311 aa), RTA_RS08660 (WP_013901011.1, 412 aa), RTA_RS11030 (WP_041675365.1, 344 aa), RTA_RS11270 (WP_013901530.1, 335 aa), RTA_RS16080 (WP_013902487.1, 331 aa), RTA_RS18170 (WP_226986089.1, 333 aa)
- SerC, Phosphoserine aminotransferase (COG1932; EC 2.6.1.52): RTA_RS14325 (WP_041675610.1, 360 aa)
- SerB, Phosphoserine phosphatase (COG0560; EC 3.1.3.3): RTA_RS08835 (WP_013901046.1, 236 aa), RTA_RS14235 (WP_013902113.1, 225 aa)
- GlyA, Glycine/serine hydroxymethyltransferase (COG0112; EC 2.1.2.1): RTA_RS07845 (WP_013900855.1, 414 aa)
